Selenocysteinyl-tRNA(Sec) biosynthesis in Cohnella pontilimi

Class: Aminoacyl-tRNA biosynthesis. Proteins placed by automatic annotation (unreviewed entries).

Sub-pathway: L-seryl-tRNA(Sec) from L-serine and tRNA(Sec)
Step 1 of 1: serine--tRNA ligase (EC 6.1.1.11). Genes: serS (E5161_18970, A0A4V5LRE1)
  tRNA(Sec) + L-serine + ATP = L-seryl-tRNA(Sec) + AMP + diphosphate + H(+) [RHEA:42580]
  tRNA(Ser) + L-serine + ATP = L-seryl-tRNA(Ser) + AMP + diphosphate + H(+) [RHEA:12292]
